Protein modification > phosphorylation > protein serine/threonine phosphatase superfamily
Dioscorea dumetorum, MapMan bin assignment (PLAZA 5.0)

Identifier: 18.4.25
Parent bin: Protein modification > phosphorylation
Child terms with annotated genes: Protein modification > phosphorylation > protein serine/threonine phosphatase superfamily > PPP Fe-Zn-dependent phosphatase families (61); Protein modification > phosphorylation > protein serine/threonine phosphatase superfamily > PPM/PP2C Mn/Mg-dependent phosphatase families (83)

Protein modification > phosphorylation > protein serine/threonine phosphatase superfamily > PPP Fe-Zn-dependent phosphatase families (61):
DDU521G0176, DDU888G0083, DDU695G0018, DDU467G0003, DDU689G0211, DDU914G0036, DDU465G0012, DDU407G0557, DDU524G0530, DDU479G0066, DDU272G0019, DDU556G0573, DDU337G0015, DDU407G0387, DDU524G0514, DDU272G0330, DDU556G1247, DDU239G0010, DDU509G0201, DDU272G0587, DDU512G0202, DDU049G0447, DDU624G0005, DDU469G0428, DDU879G0006,
DDU556G0977, DDU384G0008, DDU613G0688, DDU501G0024, DDU743G0105, DDU556G0518, DDU619G0021, DDU521G0169, DDU693G0179, DDU661G0021, DDU314G0438, DDU787G0003, DDU440G0170, DDU230G0006, DDU648G0003, DDU324G0040, DDU231G0009, DDU256G0172, DDU353G0021, DDU229G0009, DDU550G0340, DDU017G0016, DDU662G0007, DDU613G0097, DDU693G0145,
DDU328G0011, DDU544G0085, DDU743G0207, DDU521G0471, DDU440G0022, DDU521G0020, DDU329G0006, DDU512G0394, DDU314G0185, DDU693G0044, DDU775G0055

Protein modification > phosphorylation > protein serine/threonine phosphatase superfamily > PPM/PP2C Mn/Mg-dependent phosphatase families (83):
- DDU002G0128
- DDU002G0243
- DDU029G0092
- DDU049G0167
- DDU059G0248
- DDU059G0320
- DDU092G0001
- DDU102G0071
- DDU151G0006
- DDU153G0018
- DDU169G0011
- DDU171G0023
- DDU179G0010
- DDU181G0008
- DDU182G0008
- DDU207G0007
- DDU209G0025
- DDU256G0636
- DDU256G0766
- DDU256G0788
- DDU272G0136
- DDU272G0578
- DDU273G0209
- DDU274G0397
- DDU274G0502
- DDU274G0510
- DDU278G0009
- DDU299G0006
- DDU314G0086
- DDU314G0352
- DDU324G0018
- DDU339G0011
- DDU421G0039
- DDU427G0014
- DDU430G0143
- DDU454G0028
- DDU469G0259
- DDU473G0037
- DDU479G0110
- DDU483G0008
- DDU500G0036
- DDU500G0055
- DDU501G0040
- DDU509G0325
- DDU512G0196
- DDU512G0257
- DDU516G0001
- DDU519G0008
- DDU524G0079
- DDU526G0011
- DDU526G0116
- DDU526G0161
- DDU550G0620
- DDU550G0876
- DDU556G0273
- DDU556G0784
- DDU556G0823
- DDU565G0351
- DDU613G0635
- DDU613G0787
- DDU659G0005
- DDU681G0278
- DDU689G0052
- DDU724G0002
- DDU739G0097
- DDU739G0320
- DDU739G0591
- DDU743G0022
- DDU743G0056
- DDU743G0135
- DDU745G0013
- DDU801G0090
- DDU815G0030
- DDU842G0003
- DDU851G0014
- DDU879G0022
- DDU888G0021
- DDU895G0009
- DDU908G0007
- DDU909G0030
- DDU914G0071
- DDU915G0010
- DDU920G0012
